Organism: Brassica oleracea
Source: MapMan bin assignment (PLAZA 5.0)

Genes assigned to this bin (7):
BolC1t05858H, BolC2t06776H, BolC3t16307H, BolC9t58860H, BolC5t31901H, BolC1t01113H, BolC5t35046H

MapMan bin: External stimuli response > temperature > heat response > transcriptional regulator (HsfA1)
Identifier: 26.4.2.1
Parent bin: External stimuli response > temperature > heat response
